Phosphatidylserine biosynthesis in Atrichornis clamosus

Class: Phospholipid metabolism. Proteins placed by automatic annotation (unreviewed entries).

Member: L-serine-phosphatidylethanolamine phosphatidyltransferase (EC 2.7.8.29). Genes: Ptdss1_0 (ATRCLA_R00962, A0A852P6P2)
  a 1,2-diacyl-sn-glycero-3-phosphoethanolamine + L-serine = a 1,2-diacyl-sn-glycero-3-phospho-L-serine + ethanolamine [RHEA:27606]
  1-hexadecanoyl-2-(4Z,7Z,10Z,13Z,16Z,19Z-docosahexaenoyl)-sn-glycero-3-phosphoethanolamine + L-serine = 1-hexadecanoyl-2-(4Z,7Z,10Z,13Z,16Z,19Z-docosahexaenoyl)-sn-glycero-3-phosphoserine + ethanolamine [RHEA:41488]
  1-(1Z-octadecenyl)-2-(9Z-octadecenoyl)-sn-glycero-3-phosphoethanolamine + L-serine = 1-(1Z-octadecenyl)-2-(9Z-octadecenoyl)-sn-glycero-3-phospho-L-serine + ethanolamine [RHEA:41600]
  1-(1Z-octadecenyl)-2-(4Z,7Z,10Z,13Z,16Z,19Z-docosahexaenoyl)-sn-glycero-3-phosphoethanolamine + L-serine = 1-(1Z-octadecenyl)-2-(4Z,7Z,10Z,13Z,16Z,19Z-docosahexaenoyl)-sn-glycero-3-phospho-L-serine + ethanolamine [RHEA:41496]
  1-(1Z-octadecenyl)-2-(5Z,8Z,11Z,14Z- eicosatetraenoyl)-sn-glycero-3-phosphoethanolamine + L-serine = 1-(1Z-octadecenyl)-2-(5Z,8Z,11Z,14Z-eicosatetraenoyl)-sn-glycero-3-phospho-L-serine + ethanolamine [RHEA:41604]
  1-hexadecanoyl-2-(9Z-octadecenoyl)-sn-glycero-3-phosphoethanolamine + L-serine = 1-hexadecanoyl-2-(9Z-octadecenoyl)-sn-glycero-3-phospho-L-serine + ethanolamine [RHEA:41484]
  1-octadecanoyl-2-(5Z,8Z,11Z,14Z)-eicosatetraenoyl-sn-glycero-3-phosphoethanolamine + L-serine = 1-octadecanoyl-2-(5Z,8Z,11Z,14Z)-eicosatetraenoyl-sn-glycero-3-phosphoserine + ethanolamine [RHEA:41500]
  1-octadecanoyl-2-(4Z,7Z,10Z,13Z,16Z,19Z-docosahexaenoyl)-sn-glycero-3-phosphoethanolamine + L-serine = 1-octadecanoyl-2-(4Z,7Z,10Z,13Z,16Z,19Z-docosahexaenoyl)-sn-glycero-3-phosphoserine + ethanolamine [RHEA:41492]
  1-octadecanoyl-2-(9Z-octadecenoyl)-sn-glycero-3-phosphoethanolamine + L-serine = 1-octadecanoyl-2-(9Z-octadecenoyl)-sn-glycero-3-phospho-L-serine + ethanolamine [RHEA:40795]
Member: L-serine-phosphatidylethanolamine phosphatidyltransferase (EC 2.7.8.29). Genes: Ptdss1_1 (ATRCLA_R14651, A0A852P5C5)
  a 1,2-diacyl-sn-glycero-3-phosphoethanolamine + L-serine = a 1,2-diacyl-sn-glycero-3-phospho-L-serine + ethanolamine [RHEA:27606]
  a 1,2-diacyl-sn-glycero-3-phosphocholine + L-serine = a 1,2-diacyl-sn-glycero-3-phospho-L-serine + choline [RHEA:45088]
